Organism: Salvia bowleyana
Source: MapMan bin assignment (PLAZA 5.0)

R-loop removal (6):
SalBow2G1681 SalBow2G0655 SalBow3G0147 SalBow3G3405 SalBow1G3588 SalBow4G0920

MapMan bin: RNA biosynthesis > RNA polymerase II-dependent transcription > transcription termination
Identifier: 15.3.6
Parent bin: RNA biosynthesis > RNA polymerase II-dependent transcription
Child terms with annotated genes: RNA biosynthesis > RNA polymerase II-dependent transcription > transcription termination > R-loop removal (6)
